Receptor: Q9LGK8
Organism: Oryza sativa Japonica Group

Ligands in cell-cell communication lists:
1. Os01g0801500: listed by PlantPhoneDB; from orthologs
2. Os01g0827700: listed by PlantPhoneDB; from orthologs
3. Os05g0495900: listed by PlantPhoneDB; from orthologs
4. Os09g0482200: listed by PlantPhoneDB; from orthologs
5. Q0JI31: listed by PlantPhoneDB; from orthologs
6. Q8S5X7: listed by PlantPhoneDB; from orthologs